MapMan bin: External stimuli response > pathogen > defense mechanisms > systemic acquired resistance (SAR) > pipecolic acid metabolism > cyclodeaminase *(SARD4)
Species: Solanum tuberosum
Database: MapMan bin assignment (Mercator4 v7, UniTato)
Identifier: 26.11.3.1.4.2
Parent bin: External stimuli response > pathogen > defense mechanisms > systemic acquired resistance (SAR) > pipecolic acid metabolism

Genes assigned to this bin (1):
- Soltu.DM.06G013500
